L-isoleucine biosynthesis in Desulfoglaeba alkanexedens ALDC

Class: Amino-acid biosynthesis. Proteins placed by automatic annotation (unreviewed entries).

Sub-pathway: 2-oxobutanoate from pyruvate
Step 1 of 3: (R)-citramalate synthase (EC 2.3.3.21). Genes: FDQ92_02975 (A0A4P8L123)
  pyruvate + acetyl-CoA + H2O = (3R)-citramalate + CoA + H(+) [RHEA:19045]

Sub-pathway: L-isoleucine from 2-oxobutanoate
Step 1 of 4: acetolactate synthase (EC 2.2.1.6). Genes: ilvB (FDQ92_02920, A0A4P8L390), ilvN (FDQ92_02915, A0A4V1ERD2)
  2 pyruvate + H(+) = (2S)-2-acetolactate + CO2 [RHEA:25249]
Step 2 of 4: ketol-acid reductoisomerase (NADP(+)) (EC 1.1.1.86); ketol-acid reductoisomerase [NAD(P)(+)] (EC 1.1.1.383). Genes: ilvC (FDQ92_02910, A0A4P8L0I7)
  (2R)-2,3-dihydroxy-3-methylbutanoate + NADP(+) = (2S)-2-acetolactate + NADPH + H(+) [RHEA:22068]
  (2R,3R)-2,3-dihydroxy-3-methylpentanoate + NADP(+) = (S)-2-ethyl-2-hydroxy-3-oxobutanoate + NADPH + H(+) [RHEA:13493]
Step 3 of 4: dihydroxy-acid dehydratase (EC 4.2.1.9). Genes: ilvD (FDQ92_03240, A0A4P8L0W6)
  (2R,3R)-2,3-dihydroxy-3-methylpentanoate = (S)-3-methyl-2-oxopentanoate + H2O [RHEA:27694]
  (2R)-2,3-dihydroxy-3-methylbutanoate = 3-methyl-2-oxobutanoate + H2O [RHEA:24809]
Step 4 of 4: branched-chain-amino-acid transaminase (EC 2.6.1.42). Genes: FDQ92_09855 (A0A4P8L3B3)
  L-isoleucine + 2-oxoglutarate = (S)-3-methyl-2-oxopentanoate + L-glutamate [RHEA:24801]
  L-leucine + 2-oxoglutarate = 4-methyl-2-oxopentanoate + L-glutamate [RHEA:18321]
  L-valine + 2-oxoglutarate = 3-methyl-2-oxobutanoate + L-glutamate [RHEA:24813]
